D-alanine biosynthesis in Emticicia agri

Class: Amino-acid biosynthesis. Proteins placed by automatic annotation (unreviewed entries).

Sub-pathway: D-alanine from L-alanine
Step 1 of 1: alanine racemase (EC 5.1.1.1). Genes: EWM59_11795 (A0A4Q5M037)
  L-alanine = D-alanine [RHEA:20249]
